Acarbose and validamycin biosynthesis - Capnocytophaga cynodegmi
KEGG pathway ccyn00525
Organism: Capnocytophaga cynodegmi (Prokaryotes > Bacteria > Bacteroidota > Capnocytophaga)
The steps and any description are KEGG's general ones. This genome's genes are matched to them by orthology.
Class: Metabolism > Biosynthesis of other secondary metabolites

Reactions:
* D-Glucose 1-phosphate => dTDP-glucose. dTTP + D-Glucose 1-phosphate <=> Diphosphate + dTDP-glucose (R02328, EC 2.7.7.24). Catalysed by glucose-1-phosphate thymidylyltransferase: rfbA (CGC48_07595).
* dTDP-glucose => dTDP-4-oxo-6-deoxy-D-glucose. dTDP-glucose <=> dTDP-4-oxo-6-deoxy-D-glucose + H2O (R06513, EC 4.2.1.46). Catalysed by dTDP-glucose 4,6-dehydratase: rfbB (CGC48_07565).

Compounds on the reference map, across all species:
D-Glucose 1-phosphate; dTDP-glucose; dTDP-4-amino-4,6-dideoxy-D-glucose; Acarbose; dTDP-4-oxo-6-deoxy-D-glucose; Validamycin A; 2-epi-5-epi-Valiolone; 2-epi-5-epi-Valiolone 7-phosphate; 5-epi-Valiolone 7-phosphate; 5-epi-Valiolone; 2-Keto-5-epi-valiolone; Valienone; Valienone 7-phosphate; Salbostatin; Cetoniacytone A; Validoxylamine A; alpha-D-Sedoheptulopyranose 7-phosphate; Acarbose 7IV-phosphate; 5-epi-Valiolol 7-phosphate; 1-epi-Valienol 7-phosphate; 1,7-Diphospho-1-epi-valienol; NDP-1-epi-valienol 7-phosphate; dTDP-acarviose-7-phosphate; 1-epi-Valienol 1-phosphate; NDP-1-epi-valienol; Salbostatin 6'-phosphate; Validamine 7-phosphate; Validone 7-phosphate; Validoxylamine A 7'-phosphate; 2-Amino-5-epi-valiolone; 2-Aminovalienone; Cetoniacytone B; Validamycin B; Valienol 1-phosphate; GDP-valienol; Valienol 7-phosphate

Related pathways:
* Pentose phosphate pathway; Amino sugar and nucleotide sugar metabolism
